CDP-diacylglycerol biosynthesis in Halomonas urumqiensis

Class: Phospholipid metabolism. Proteins placed by automatic annotation (unreviewed entries).

Sub-pathway: CDP-diacylglycerol from sn-glycerol 3-phosphate
Step 1 of 3: glycerol-3-phosphate 1-O-acyltransferase (EC 2.3.1.15). Genes: C1H70_11315 (A0A2N7UH20)
  sn-glycerol 3-phosphate + an acyl-CoA = a 1-acyl-sn-glycero-3-phosphate + CoA [RHEA:15325]
Step 3 of 3: phosphatidate cytidylyltransferase (EC 2.7.7.41). Genes: C1H70_08990 (A0A2N7UIQ3)
  a 1,2-diacyl-sn-glycero-3-phosphate + CTP + H(+) = a CDP-1,2-diacyl-sn-glycerol + diphosphate [RHEA:16229]
